PlantSEED subsystem: Acetyl-CoA carboxylase complexes

Organism: Ostreococcus lucimarinus. PlantSEED functional roles with their genes and reactions; genes were assigned by protein similarity to curated Arabidopsis enzymes.

Acetyl-coenzyme A carboxyl transferase domain of homomeric ACCase (EC 6.4.1.2)
  genes: 44400, 11
  ATP + Acetyl-CoA + H2CO3 <=> ADP + Phosphate + H+ + Malonyl-CoA
Biotin carboxyl carrier domain of homomeric Acetyl-CoA carboxylase
  genes: 44400, 11
  ATP + Acetyl-CoA + H2CO3 <=> ADP + Phosphate + H+ + Malonyl-CoA
Biotin carboxylase domain of homomeric ACCase (EC 6.3.4.14)
  genes: 44400, 11
  ATP + Acetyl-CoA + H2CO3 <=> ADP + Phosphate + H+ + Malonyl-CoA

Class: Fatty acids

MetaCyc pathways covered: biotin-carboxyl carrier protein assembly